A KEGG organism pathway
Organism: Tachysurus fulvidraco (yellow catfish) (Eukaryotes > Animals > Fishes > Siluriformes)
Derived from the reference map by orthology, which does not show that the pathway is active here.

[Reaction sequence 1]
Step 1: L-Tryptophan => L-Formylkynurenine. L-Tryptophan + Oxygen <=> L-Formylkynurenine (R00678, EC 1.13.11.11, 1.13.11.52). Catalysed by tryptophan 2,3-dioxygenase: tdo2b (113658928); indoleamine 2,3-dioxygenase: ido1 (113646483).
Step 2: L-Formylkynurenine => L-Kynurenine. L-Formylkynurenine + H2O <=> Formate + L-Kynurenine (R01959, EC 3.5.1.9). Catalysed by arylformamidase: afmid (113654111).
Step 3: L-Kynurenine => 3-Hydroxy-L-kynurenine. L-Kynurenine + Oxygen + NADPH + H+ <=> 3-Hydroxy-L-kynurenine + NADP+ + H2O (R01960, EC 1.14.13.9). Catalysed by kynurenine 3-monooxygenase: 113661020.
Step 4: 3-Hydroxy-L-kynurenine => 3-Hydroxyanthranilate. 3-Hydroxy-L-kynurenine + H2O <=> 3-Hydroxyanthranilate + L-Alanine (R02668, EC 3.7.1.3). Catalysed by kynureninase: kynu (113651303).
Step 5: 3-Hydroxyanthranilate => 2-Amino-3-carboxymuconate semialdehyde. 3-Hydroxyanthranilate + Oxygen <=> 2-Amino-3-carboxymuconate semialdehyde (R02665, EC 1.13.11.6). Catalysed by 3-hydroxyanthranilate 3,4-dioxygenase: haao (113645031).
Step 6: 2-Amino-3-carboxymuconate semialdehyde => 2-Aminomuconate semialdehyde. 2-Amino-3-carboxymuconate semialdehyde <=> 2-Aminomuconate semialdehyde + CO2 (R04323, EC 4.1.1.45). Catalysed by aminocarboxymuconate-semialdehyde decarboxylase: acmsd (113646218).
Step 7: 2-Aminomuconate semialdehyde => 2-Aminomuconate. 2-Aminomuconate semialdehyde + NAD+ + H2O <=> 2-Aminomuconate + H+ + NADH (R03889, EC 1.2.1.32). Catalysed by aminomuconate-semialdehyde dehydrogenase: aldh8a1 (113662311).

[Reaction sequence 2]
Step 1: L-Tryptophan => 5-Hydroxy-L-tryptophan. Tetrahydrobiopterin + L-Tryptophan + Oxygen <=> 5-Hydroxy-L-tryptophan + Dihydrobiopterin + H2O (R01814, EC 1.14.16.4). Catalysed by tryptophan 5-monooxygenase: tph1b (113636847), tph2 (113652620), tph1a (113653920).
Step 2: 5-Hydroxy-L-tryptophan => Serotonin. 5-Hydroxy-L-tryptophan <=> Serotonin + CO2 (R02701, EC 4.1.1.28). Catalysed by aromatic-L-amino-acid/L-tryptophan decarboxylase: ddc (113663726).
Step 3: Serotonin => N-Acetylserotonin. Acetyl-CoA + Serotonin <=> CoA + N-Acetylserotonin (R02911, EC 2.3.1.87). Catalysed by arylalkylamine N-acetyltransferase: aanat1 (113634427), aanat2 (113640464).
Step 4: N-Acetylserotonin => Melatonin. S-Adenosyl-L-methionine + N-Acetylserotonin <=> S-Adenosyl-L-homocysteine + Melatonin (R03130, EC 2.1.1.4). Catalysed by acetylserotonin O-methyltransferase: asmt2 (113640490), asmt (113642110).

[Further reactions]
L-Tryptophan => Tryptamine. L-Tryptophan <=> Tryptamine + CO2 (R00685, EC 4.1.1.105, 4.1.1.28). Catalysed by aromatic-L-amino-acid/L-tryptophan decarboxylase: ddc.
3-Hydroxyanthranilate => Cinnavalininate. 2 3-Hydroxyanthranilate + 4 Oxygen <=> Cinnavalininate + 2 Superoxide + 2 Hydrogen peroxide + 2 H+ (R02670, EC 1.11.1.6). Catalysed by catalase: cat (113653915).
Indole-3-acetaldehyde => Indole-3-acetate. Indole-3-acetaldehyde + NAD+ + H2O <=> Indole-3-acetate + NADH + H+ (R02678, EC 1.2.1.3). Catalysed by aldehyde dehydrogenase (NAD+): 113642332, aldh16a1 (113654118), 113661223, aldh3a2a (113661224), aldh3a2b (113662455); aldehyde dehydrogenase family 9 member A1: aldh9a1b (113649154), aldh9a1a.1 (113655774); aldehyde dehydrogenase family 7 member A1: aldh7a1 (113660306).
L-Tryptophan => Indolepyruvate. L-Tryptophan + H2O + Oxygen <=> Indolepyruvate + Ammonia + Hydrogen peroxide (R00677, EC 1.4.3.2). Catalysed by L-amino-acid oxidase: il4i1 (113660452).
L-Formylkynurenine => Formylanthranilate. L-Formylkynurenine + H2O <=> Formylanthranilate + L-Alanine (R03936, EC 3.7.1.3). Catalysed by kynureninase: kynu.
Formylanthranilate => Anthranilate. Formylanthranilate + H2O <=> Formate + Anthranilate (R00988, EC 3.5.1.9). Catalysed by arylformamidase: afmid.
L-Kynurenine => Anthranilate. L-Kynurenine + H2O <=> Anthranilate + L-Alanine (R00987, EC 3.7.1.3). Catalysed by kynureninase: kynu.
L-Kynurenine => 4-(2-Aminophenyl)-2,4-dioxobutanoate. L-Kynurenine + 2-Oxoglutarate <=> 4-(2-Aminophenyl)-2,4-dioxobutanoate + L-Glutamate (R01956, EC 2.6.1.7). Catalysed by kynurenine---oxoglutarate transaminase / cysteine-S-conjugate beta-lyase / glutamine---phenylpyruvate transaminase: 113643266, 113655073, 113655085, 113655194; kynurenine/2-aminoadipate aminotransferase: aadat (113662980).
3-Hydroxy-L-kynurenine => 4-(2-Amino-3-hydroxyphenyl)-2,4-dioxobutanoate. 3-Hydroxy-L-kynurenine + 2-Oxoglutarate <=> 4-(2-Amino-3-hydroxyphenyl)-2,4-dioxobutanoate + L-Glutamate (R04171, EC 2.6.1.7). Catalysed by kynurenine---oxoglutarate transaminase / cysteine-S-conjugate beta-lyase / glutamine---phenylpyruvate transaminase: 113643266, 113655073, 113655085, 113655194; kynurenine/2-aminoadipate aminotransferase: aadat.
3-Hydroxykynurenamine => 4,8-Dihydroxyquinoline. 3-Hydroxykynurenamine + Oxygen <=> 4,8-Dihydroxyquinoline + Ammonia + Hydrogen peroxide (R04907, EC 1.4.3.4). Catalysed by monoamine oxidase: si:ch211-127i16.2 (113640828), maoa (113654495).
2-Oxoadipate => Glutaryl-CoA. 2-Oxoadipate + CoA + NAD+ <=> Glutaryl-CoA + CO2 + NADH + H+ (R01933, EC 1.2.1.-). Catalysed by dihydrolipoyl dehydrogenase: dldh (113660030); 2-oxoglutarate dehydrogenase E2 component (dihydrolipoamide succinyltransferase): dlst (113659563); 2-oxoadipate dehydrogenase E1 component: dhtkd1 (113653931).
Glutaryl-CoA => Crotonoyl-CoA. Glutaryl-CoA + Electron-transferring flavoprotein <=> Crotonoyl-CoA + Reduced electron-transferring flavoprotein + CO2 (R02488, EC 1.3.8.6). Catalysed by glutaryl-CoA dehydrogenase: gcdhb (113639603).
Crotonoyl-CoA => (S)-3-Hydroxybutanoyl-CoA. (S)-3-Hydroxybutanoyl-CoA <=> Crotonoyl-CoA + H2O (R03026, EC 4.2.1.17). Catalysed by enoyl-CoA hydratase: echs1 (113660968); enoyl-CoA hydratase / 3-hydroxyacyl-CoA dehydrogenase / 3,2-trans-enoyl-CoA isomerase: ehhadh (113636615); enoyl-CoA hydratase / long-chain 3-hydroxyacyl-CoA dehydrogenase: hadhaa (113658631), hadhab (113659508).
(S)-3-Hydroxybutanoyl-CoA => Acetoacetyl-CoA. (S)-3-Hydroxybutanoyl-CoA + NAD+ <=> Acetoacetyl-CoA + NADH + H+ (R01975, EC 1.1.1.35). Catalysed by 3-hydroxyacyl-CoA dehydrogenase: hadh (113642356); enoyl-CoA hydratase / 3-hydroxyacyl-CoA dehydrogenase / 3,2-trans-enoyl-CoA isomerase: ehhadh.
Acetoacetyl-CoA => Acetyl-CoA. 2 Acetyl-CoA <=> CoA + Acetoacetyl-CoA (R00238, EC 2.3.1.9). Catalysed by acetyl-CoA C-acetyltransferase: acat1 (113650198), acat2 (113655570).
5-Hydroxy-L-tryptophan => 5-Hydroxy-N-formylkynurenine. 5-Hydroxy-L-tryptophan + Oxygen <=> 5-Hydroxy-N-formylkynurenine (R02702, EC 1.13.11.52). Catalysed by indoleamine 2,3-dioxygenase: ido1.
5-Hydroxy-N-formylkynurenine => 5-Hydroxykynurenine. 5-Hydroxy-N-formylkynurenine + H2O <=> 5-Hydroxykynurenine + Formate (R04911, EC 3.5.1.9). Catalysed by arylformamidase: afmid.
5-Hydroxykynurenine => 5-Hydroxykynurenamine. 5-Hydroxykynurenamine + CO2 <=> 5-Hydroxykynurenine (R04909, EC 4.1.1.28). Catalysed by aromatic-L-amino-acid/L-tryptophan decarboxylase: ddc.
5-Hydroxykynurenamine => 4,6-Dihydroxyquinoline. 5-Hydroxykynurenamine + H2O + Oxygen <=> 4,6-Dihydroxyquinoline + Ammonia + Hydrogen peroxide + H2O (R04908, EC 1.4.3.4). Catalysed by monoamine oxidase: si:ch211-127i16.2, maoa.
Serotonin => 5-Hydroxyindoleacetaldehyde. Serotonin + H2O + Oxygen <=> 5-Hydroxyindoleacetaldehyde + Ammonia + Hydrogen peroxide (R02908, EC 1.4.3.4). Catalysed by monoamine oxidase: si:ch211-127i16.2, maoa.
5-Hydroxyindoleacetaldehyde => 5-Hydroxyindoleacetate. 5-Hydroxyindoleacetaldehyde + NAD+ + H2O <=> 5-Hydroxyindoleacetate + H+ + NADH (R04903, EC 1.2.1.3). Catalysed by aldehyde dehydrogenase (NAD+): 113642332, aldh16a1, 113661223, aldh3a2a, aldh3a2b; aldehyde dehydrogenase family 9 member A1: aldh9a1b, aldh9a1a.1; aldehyde dehydrogenase family 7 member A1: aldh7a1.
5-Hydroxyindoleacetate => 5-Methoxyindoleacetate. S-Adenosyl-L-methionine + 5-Hydroxyindoleacetate <=> S-Adenosyl-L-homocysteine + 5-Methoxyindoleacetate (R04905, EC 2.1.1.4). Catalysed by acetylserotonin O-methyltransferase: asmt2, asmt.
5-Hydroxyindoleacetaldehyde => 5-Hydroxyindoleacetate. 5-Hydroxyindoleacetaldehyde + Oxygen + H2O <=> 5-Hydroxyindoleacetate + Hydrogen peroxide (R04904, EC 1.2.3.1). Catalysed by aldehyde oxidase: aox6 (113649223).
Serotonin => Formyl-5-hydroxykynurenamine. Serotonin + Oxygen <=> Formyl-5-hydroxykynurenamine (R02909, EC 1.13.11.52). Catalysed by indoleamine 2,3-dioxygenase: ido1.
Melatonin => Formyl-N-acetyl-5-methoxykynurenamine. Melatonin + Oxygen <=> Formyl-N-acetyl-5-methoxykynurenamine (R03628, EC 1.13.11.52). Catalysed by indoleamine 2,3-dioxygenase: ido1.
Melatonin => 6-Hydroxymelatonin. Melatonin + [Reduced NADPH---hemoprotein reductase] + Oxygen <=> 6-Hydroxymelatonin + [Oxidized NADPH---hemoprotein reductase] + H2O (R03629, EC 1.14.14.1). Catalysed by cytochrome P450 family 1 subfamily B1: cyp1b1 (113661120).
Tryptamine => Indole-3-acetaldehyde. Tryptamine + H2O + Oxygen <=> Indole-3-acetaldehyde + Ammonia + Hydrogen peroxide (R02173, EC 1.4.3.22, 1.4.3.4). Catalysed by monoamine oxidase: si:ch211-127i16.2, maoa; diamine oxidase: aoc1 (113644436).

Name of this pathway: Tryptophan metabolism - Tachysurus fulvidraco (yellow catfish)
KEGG pathway tfd00380
Class: Metabolism > Amino acid metabolism

[Modules complete in this genome]
Melatonin biosynthesis, animals, tryptophan => serotonin => melatonin (M00037)
Tryptophan metabolism, tryptophan => kynurenine => 2-aminomuconate (M00038)
